L-valine degradation in Otolemur garnettii

Class: Amino-acid degradation. Proteins placed by automatic annotation (unreviewed entries).

Member: 3-hydroxyisobutyrate dehydrogenase (EC 1.1.1.31). Genes: HIBADH (H0WGE1)
  3-hydroxy-2-methylpropanoate + NAD(+) = 2-methyl-3-oxopropanoate + NADH + H(+) [RHEA:17681]
Member: 3-hydroxyisobutyryl-CoA hydrolase (EC 3.1.2.4). Genes: ENSOGAG00000030686.1 (H0XXV1)
  3-hydroxy-2-methylpropanoyl-CoA + H2O = 3-hydroxy-2-methylpropanoate + CoA + H(+) [RHEA:20888]
